Glutathione metabolism in Martinezella jaguaris

Class: Sulfur metabolism. Proteins placed by automatic annotation (unreviewed entries).

Member: glutathione gamma-glutamate hydrolase (EC 3.4.19.13); gamma-glutamyltransferase (EC 2.3.2.2). Genes: ggt (CCGE525_16565, A0A387FN74)
  glutathione + H2O = L-cysteinylglycine + L-glutamate [RHEA:28807]
  an N-terminal (5-L-glutamyl)-[peptide] + an alpha-amino acid = 5-L-glutamyl amino acid + an N-terminal L-alpha-aminoacyl-[peptide] [RHEA:23904]
  an S-substituted glutathione + H2O = an S-substituted L-cysteinylglycine + L-glutamate [RHEA:59468]
Member: glutathione gamma-glutamate hydrolase (EC 3.4.19.13); gamma-glutamyltransferase (EC 2.3.2.2). Genes: ggt (CCGE525_30540, A0A387G424)
  an S-substituted glutathione + H2O = an S-substituted L-cysteinylglycine + L-glutamate [RHEA:59468]
  glutathione + H2O = L-cysteinylglycine + L-glutamate [RHEA:28807]
  an N-terminal (5-L-glutamyl)-[peptide] + an alpha-amino acid = 5-L-glutamyl amino acid + an N-terminal L-alpha-aminoacyl-[peptide] [RHEA:23904]
